# Lipid metabolism > sphingolipid biosynthesis > glycosylinositol phosphorylceramide (GIPC) biosynthesis > GIPC mannosyltransferase (GMT1)

Organism: Gossypium hirsutum
Source: MapMan bin assignment (PLAZA 5.0)

Genes assigned to this bin (1):
- Gohir.D04G066900

Identifier: 5.4.14.3
Parent bin: Lipid metabolism > sphingolipid biosynthesis > glycosylinositol phosphorylceramide (GIPC) biosynthesis
